MapMan bin: Amino acid metabolism > biosynthesis > shikimate family > phenylalanine and tyrosine > chorismate mutase
Species: Allium sativum
Database: MapMan bin assignment (PLAZA 5.0)
Identifier: 4.1.5.2.1
Parent bin: Amino acid metabolism > biosynthesis > shikimate family > phenylalanine and tyrosine

Genes assigned to this bin (6):
- Asa1G00824
- Asa1G00825
- Asa3G04192
- Asa3G04193
- Asa5G04901
- Asa7G05361
